Pyruvate metabolism - Salinispora arenicola
KEGG pathway saq00620
Organism: Salinispora arenicola (Prokaryotes > Bacteria > Actinomycetota > Salinispora)
Projected from a reference pathway through KEGG orthologs, so not all of it need apply to this organism.
Class: Metabolism > Carbohydrate metabolism

Pyruvate oxidation, pyruvate => acetyl-CoA (module M00307, complete in this genome)
1. Pyruvate + Thiamin diphosphate => 2-(alpha-Hydroxyethyl)thiamine diphosphate. Pyruvate + Thiamin diphosphate <=> 2-(alpha-Hydroxyethyl)thiamine diphosphate + CO2 (R00014, EC 1.2.4.1). Catalysed by pyruvate dehydrogenase E1 component: Sare_1114, Sare_3613.
2. 2-(alpha-Hydroxyethyl)thiamine diphosphate + Enzyme N6-(lipoyl)lysine <=> [Dihydrolipoyllysine-residue acetyltransferase] S-acetyldihydrolipoyllysine + Thiamin diphosphate (R03270, EC 1.2.4.1). Catalysed by pyruvate dehydrogenase E1 component: Sare_1114, Sare_3613.
3. [Dihydrolipoyllysine-residue acetyltransferase] S-acetyldihydrolipoyllysine <=> Acetyl-CoA + Enzyme N6-(dihydrolipoyl)lysine. Acetyl-CoA + Enzyme N6-(dihydrolipoyl)lysine <=> CoA + [Dihydrolipoyllysine-residue acetyltransferase] S-acetyldihydrolipoyllysine (R02569, EC 2.3.1.12). Catalysed by pyruvate dehydrogenase E2 component (dihydrolipoyllysine-residue acetyltransferase): Sare_3552.
- Alternative to steps 1-3: Pyruvate => Acetyl-CoA. Pyruvate + CoA + NAD+ <=> Acetyl-CoA + CO2 + NADH + H+ (R00209, EC 1.2.1.104). Catalysed by pyruvate dehydrogenase E1 component: Sare_1114, Sare_3613; dihydrolipoyl dehydrogenase: Sare_3551; pyruvate dehydrogenase E2 component (dihydrolipoyllysine-residue acetyltransferase): Sare_3552. Alternatively: 2 Reduced ferredoxin + Acetyl-CoA + CO2 + 2 H+ <=> 2 Oxidized ferredoxin + Pyruvate + CoA (R01196, EC 1.2.7.11). Catalysed by 2-oxoglutarate/2-oxoacid ferredoxin oxidoreductase subunit alpha: Sare_0646; 2-oxoglutarate/2-oxoacid ferredoxin oxidoreductase subunit beta: Sare_0645.
4. Enzyme N6-(dihydrolipoyl)lysine <=> Enzyme N6-(lipoyl)lysine. Enzyme N6-(dihydrolipoyl)lysine + NAD+ <=> Enzyme N6-(lipoyl)lysine + NADH + H+ (R07618, EC 1.8.1.4). Catalysed by dihydrolipoyl dehydrogenase: Sare_3551.

Phosphate acetyltransferase-acetate kinase pathway, acetyl-CoA => acetate (module M00579, complete in this genome)
1. Acetyl-CoA <=> Acetyl phosphate. Acetyl-CoA + Orthophosphate <=> CoA + Acetyl phosphate (R00230, EC 2.3.1.8). Catalysed by phosphate acetyltransferase: Sare_4072.
2. Acetyl phosphate <=> Acetate. ATP + Acetate <=> ADP + Acetyl phosphate (R00315, EC 2.7.2.1). Catalysed by acetate kinase: Sare_4073.

CAM (Crassulacean acid metabolism), dark (module M00168, complete in this genome)
1. Phosphoenolpyruvate + CO2 => Oxaloacetate. Orthophosphate + Oxaloacetate <=> H2O + Phosphoenolpyruvate + CO2 (R00345, EC 4.1.1.31). Catalysed by phosphoenolpyruvate carboxylase: Sare_0828.
2. Oxaloacetate <=> (S)-Malate. (S)-Malate + NAD+ <=> Oxaloacetate + NADH + H+ (R00342, EC 1.1.1.37). Catalysed by malate dehydrogenase: Sare_4174.

Further reactions
- Pyruvate <=> Phosphoenolpyruvate. ATP + Pyruvate + Orthophosphate <=> AMP + Phosphoenolpyruvate + Diphosphate (R00206, EC 2.7.9.1). Catalysed by pyruvate, orthophosphate dikinase: Sare_3806.
- Pyruvate <=> Phosphoenolpyruvate. ATP + Pyruvate + H2O <=> AMP + Phosphoenolpyruvate + Orthophosphate (R00199, EC 2.7.9.2). Catalysed by pyruvate, water dikinase: Sare_4547.
- Phosphoenolpyruvate => Pyruvate. ATP + Pyruvate <=> ADP + Phosphoenolpyruvate (R00200, EC 2.7.1.40). Catalysed by pyruvate kinase: Sare_3385.
- Acetate <=> Acetyl adenylate. ATP + Acetate <=> Diphosphate + Acetyl adenylate (R00316, EC 6.2.1.1). Catalysed by acetyl-CoA synthetase: Sare_4434.
- Acetyl adenylate <=> Acetyl-CoA. Acetyl adenylate + CoA <=> AMP + Acetyl-CoA (R00236, EC 6.2.1.1). Catalysed by acetyl-CoA synthetase: Sare_4434.
- Acetyl-CoA => Acetoacetyl-CoA. 2 Acetyl-CoA <=> CoA + Acetoacetyl-CoA (R00238, EC 2.3.1.9). Catalysed by acetyl-CoA C-acetyltransferase: Sare_0148, Sare_0851, Sare_2841, Sare_3991.
- (S)-Malate <=> Pyruvate. (S)-Malate + NAD+ <=> Pyruvate + CO2 + NADH + H+ (R00214, EC 1.1.1.38). Catalysed by malate dehydrogenase (oxaloacetate-decarboxylating): Sare_1406, Sare_4075.
- Pyruvate => Acetate. Pyruvate + Ubiquinone + H2O <=> Acetate + Ubiquinol + CO2 (R03145, EC 1.2.5.1). Catalysed by pyruvate dehydrogenase (quinone): Sare_3238.
- Acetyl-CoA => Malonyl-CoA. ATP + Acetyl-CoA + HCO3- <=> ADP + Orthophosphate + Malonyl-CoA (R00742, EC 6.4.1.2). Catalysed by acetyl-CoA carboxylase, biotin carboxylase subunit: Sare_0031, Sare_2687; acetyl-CoA carboxylase biotin carboxyl carrier protein: Sare_2688, Sare_4093; acetyl-CoA/propionyl-CoA/long-chain acyl-CoA carboxylase, biotin carboxylase, biotin carboxyl carrier protein: Sare_0792; acetyl-CoA/propionyl-CoA carboxylase carboxyl transferase subunit: Sare_3624.
- Acetyl-CoA => alpha-Isopropylmalate. alpha-Isopropylmalate + CoA <=> Acetyl-CoA + 3-Methyl-2-oxobutanoic acid + H2O (R01213, EC 2.3.3.13). Catalysed by 2-isopropylmalate synthase: Sare_0263, Sare_1133.
- (R)-Lactate <=> Pyruvate. (R)-Lactate + NAD+ <=> Pyruvate + NADH + H+ (R00704, EC 1.1.1.28). Catalysed by D-lactate dehydrogenase: Sare_3196.
- Phosphoenolpyruvate => Pyruvate. Nucleoside triphosphate + Pyruvate <=> NDP + Phosphoenolpyruvate (R02320, EC 2.7.1.40). Catalysed by pyruvate kinase: Sare_3385.
- Oxaloacetate <=> Phosphoenolpyruvate. GTP + Oxaloacetate <=> GDP + Phosphoenolpyruvate + CO2 (R00431, EC 4.1.1.32). Catalysed by phosphoenolpyruvate carboxykinase (GTP): Sare_0807.
- Oxaloacetate <=> Phosphoenolpyruvate. ITP + Oxaloacetate <=> IDP + Phosphoenolpyruvate + CO2 (R00726, EC 4.1.1.32). Catalysed by phosphoenolpyruvate carboxykinase (GTP): Sare_0807.
- (S)-Malate <=> Fumarate. (S)-Malate <=> Fumarate + H2O (R01082, EC 4.2.1.2). Catalysed by fumarate hydratase, class I: Sare_4675; fumarate hydratase, class II: Sare_4674.
- Acetaldehyde <=> Acetyl-CoA. Acetaldehyde + CoA + NAD+ <=> Acetyl-CoA + NADH + H+ (R00228, EC 1.2.1.10). Catalysed by acetaldehyde dehydrogenase: Sare_3901; acetaldehyde/propanal dehydrogenase: Sare_4566.
- Acetaldehyde <=> Acetate. Acetaldehyde + NAD+ + H2O <=> Acetate + NADH + H+ (R00710, EC 1.2.1.3). Catalysed by aldehyde dehydrogenase (NAD+): Sare_0238, Sare_0771, Sare_2802.
- Acetaldehyde <=> Acetate. Acetaldehyde + NADP+ + H2O <=> Acetate + NADPH + H+ (R00711, EC 1.2.1.-). Catalysed by aldehyde dehydrogenase: Sare_0895.
- Ethanol <=> Acetaldehyde. Ethanol + NAD+ <=> Acetaldehyde + NADH + H+ (R00754, EC 1.1.1.1). Catalysed by S-(hydroxymethyl)glutathione dehydrogenase / alcohol dehydrogenase: Sare_2799.
- (R)-S-Lactoylglutathione => (R)-Lactate. (R)-S-Lactoylglutathione + H2O <=> Glutathione + (R)-Lactate (R01736, EC 3.1.2.6). Catalysed by hydroxyacylglutathione hydrolase: Sare_1808.
- (R)-S-Lactoylglutathione <=> Methylglyoxal. (R)-S-Lactoylglutathione <=> Glutathione + Methylglyoxal (R02530, EC 4.4.1.5). Catalysed by lactoylglutathione lyase: Sare_1999.

Compounds on the reference map, across all species
Pyruvate; Acetyl-CoA; Acetate; Oxaloacetate; Succinate; Formate; Thiamin diphosphate; Phosphoenolpyruvate; Malonyl-CoA; Acetaldehyde; Fumarate; (S)-Malate; (S)-Lactate; Acetyl phosphate; (R)-Lactate; Acetoacetyl-CoA; (S)-Lactaldehyde; Ethanol; Methylglyoxal; (R)-Lactaldehyde; (R)-2-Hydroxybutane-1,2,4-tricarboxylate; (R)-2-Ethylmalate; alpha-Isopropylmalate; Acetylenedicarboxylate; (R)-S-Lactoylglutathione; 2-Hydroxyethylenedicarboxylate; 2-(alpha-Hydroxyethyl)thiamine diphosphate; Acetyl adenylate; 2-Propylmalate; Enzyme N6-(lipoyl)lysine; Enzyme N6-(dihydrolipoyl)lysine; [Dihydrolipoyllysine-residue acetyltransferase] S-acetyldihydrolipoyllysine

Modules complete in this genome
- Phosphate acetyltransferase-acetate kinase pathway, acetyl-CoA => acetate (M00579)
- CAM (Crassulacean acid metabolism), dark (M00168)
- Pyruvate oxidation, pyruvate => acetyl-CoA (M00307)

Related pathways
- Glycolysis / Gluconeogenesis; Citrate cycle (TCA cycle); Fatty acid biosynthesis; Alanine, aspartate and glutamate metabolism; Glycine, serine and threonine metabolism; Valine, leucine and isoleucine biosynthesis; Lysine biosynthesis; Glyoxylate and dicarboxylate metabolism; Propanoate metabolism; Butanoate metabolism; Nicotinate and nicotinamide metabolism; Biosynthesis of enediyne antibiotics
